Organism: Desulfosporosinus acididurans. Proteins placed by automatic annotation (unreviewed entries).

Member: 3-hydroxyacyl-CoA dehydrogenase (EC 1.1.1.35). Genes: fadN (DEAC_c40670, A0A0J1FM94)
  a (3S)-3-hydroxyacyl-CoA + NAD(+) = a 3-oxoacyl-CoA + NADH + H(+) [RHEA:22432]

Pathway: fatty acid beta-oxidation (lipid metabolism) in Desulfosporosinus acididurans.
